Acetyl-CoA biosynthesis in Nitrosospira briensis

Class: Metabolic intermediate biosynthesis. Proteins placed by automatic annotation (unreviewed entries).

Sub-pathway: acetyl-CoA from acetate
Step 1 of 2: acetate kinase (EC 2.7.2.1). Genes: ackA (SAMN05216386_0175, A0A1I4XK37)
  acetate + ATP = acetyl phosphate + ADP [RHEA:11352]
